Organism: Idiomarina seosinensis. Proteins placed by automatic annotation (unreviewed entries).

Member: phosphatidylglycerol--prolipoprotein diacylglyceryl transferase (EC 2.5.1.145). Genes: lgt (CWI81_06745, A0A432ZD50)
  L-cysteinyl-[prolipoprotein] + a 1,2-diacyl-sn-glycero-3-phospho-(1'-sn-glycerol) = an S-1,2-diacyl-sn-glyceryl-L-cysteinyl-[prolipoprotein] + sn-glycerol 1-phosphate + H(+) [RHEA:56712]

Pathway: lipoprotein biosynthesis (diacylglyceryl transfer) (protein modification) in Idiomarina seosinensis.
